Pantothenate and CoA biosynthesis - Methanococcoides mangrovi FTZ1
KEGG pathway mmap00770
Organism: Methanococcoides mangrovi FTZ1
Genes are placed on KEGG's reference pathway by orthology. The organism may not use every step.
Only part of this genome's gene assignments is listed here.
Class: Metabolism > Metabolism of cofactors and vitamins

Reactions
* L-Aspartate => beta-Alanine. L-Aspartate <=> beta-Alanine + CO2 (R00489, EC 4.1.1.11). Catalysed by tyrosine decarboxylase / aspartate 1-decarboxylase: mfnA (ACR3I3_02980).
